Nucleotide-sugar metabolism in Vagococcus elongatus

Class: Carbohydrate metabolism. Proteins placed by automatic annotation (unreviewed entries).

Member: UTP--glucose-1-phosphate uridylyltransferase (EC 2.7.7.9). Genes: CBF29_05565 (A0A430AX19)
  alpha-D-glucose 1-phosphate + UTP + H(+) = UDP-alpha-D-glucose + diphosphate [RHEA:19889]
